Arginine and proline metabolism in Enterobacter huaxiensis
Subsystem of 2494702.15 (emmamglass/ProbioticsAndWomensHealth), a genome-scale metabolic model of Enterobacter huaxiensis. It holds 39 reactions and 56 genes.
The model file names no subsystems; reactions are grouped by the subsystem or pathway that their identifiers have in BiGG, VMH, KEGG or MetaCyc, so a group may be only a fragment of its pathway.
Gene identifiers with a prefix, such as eau:DI57_16055, appear to be sequence matches in KEGG and can belong to other species.

- L-Arginine + H2O → Citrulline + NH3 in the cytosol. ARGININE-DEIMINASE-RXN (EC 3.5.3.6), encoded by eau:DI57_16055.
- N-Acetyl-L-citrulline + H2O ⇌ Acetate + Citrulline in the cytosol. N-acetyl-L-citrulline amidohydrolase (EC 3.5.1.16), encoded by ecle:ECNIH2_22880.
- H2O + N-Acetylornithine ⇌ Ornithine + Acetate in the cytosol. 2-N-acetyl-L-ornithine amidohydrolase (EC 3.5.1.14, 3.5.1.16), encoded by ecle:ECNIH2_22880.
- Ornithine + Carbamoylphosphate → Phosphate + H+ + Citrulline in the cytosol. Carbamoyl-phosphate:L-ornithine carbamoyltransferase (EC 2.1.3.3), encoded by ern:BFV67_02455 or ebg:FAI37_04015.
- Ornithine + H+ → CO2 + Putrescine in the cytosol. Ornithine Decarboxylase (EC 4.1.1.17), encoded by ebg:FAI37_00260 or ebg:FAI37_10465 or nsh:GXM_10276.
- Acetyl-CoA + Putrescine → N-Acetylputrescine + CoA + H+ in the cytosol. Acetyl-Coa:Putrescine N-Acetyltransferase (EC 2.3.1.57), encoded by nac:AQV86_03820 or spun:BFF78_37805 or ebg:FAI37_19060 or nac:AQV86_03815 or lut:Lupro_00030 or sje:AAV35_000985 or bsaf:BSL056_02755 or frp:AX769_06425 or hdl:HALDL1_16270.
- H2O + O2 + N-Acetylputrescine → NH3 + H2O2 + N4-Acetylaminobutanal in the cytosol. N-Acetylputrescine:oxygen (EC 1.4.3.4), encoded by gak:X907_2014.
- N4-Acetylaminobutanal + H2O + NAD ⇌ 4-Acetamidobutanoate + NADH + 2 H+ in the cytosol. N4-Acetylaminobutanal:NAD+ oxidoreductase (EC 1.2.1.3), encoded by eau:DI57_15715.
- 2-Oxoglutarate + Putrescine ⇌ L-Glutamate + 4-Aminobutanal in the cytosol. putrescine:2-oxoglutarate aminotransferase (EC 2.6.1.29, 2.6.1.82), encoded by eclz:LI64_18630.
- Acetyl-CoA + L-Glutamate → N-Acetyl-L-glutamate + CoA + H+ in the cytosol. Amino-Acid N-Acetyltransferase (EC 2.3.1.1), encoded by spri:SPRI_3396 or eas:Entas_3507 or dsy:DSY1415 or ppno:DA70_08785 or nth:Nther_2394 or meu:ACJ67_12420.
- ATP + N-Acetyl-L-glutamate ⇌ ADP + n-acetylglutamyl-phosphate in the cytosol. ACETYLGLUTKIN-RXN (EC 2.7.2.8), encoded by lni:CWR52_13230.
- n-acetylglutamyl-phosphate + NADPH + H+ ⇌ NADP + Phosphate + 2-Acetamido-5-oxopentanoate in the cytosol. N-Acetyl-G-Glutamyl-Phosphate Reductase, Irreversible, Mitochondrial (EC 1.2.1.38), encoded by ecln:ECNIH4_22145.
- N-Acetylornithine + 2-Oxoglutarate ⇌ 2-Acetamido-5-oxopentanoate + L-Glutamate in the cytosol. 2-N-acetyl-L-ornithine:2-oxoglutarate 5-aminotransferase (EC 2.6.1.11), encoded by ecly:LI62_22820.
- N2-Succinyl-L-ornithine + 2-Oxoglutarate ⇌ N-Succinyl-L-glutamate 5-semialdehyde + L-Glutamate in the cytosol. N2-Succinyl-L-Ornithine:2-Oxoglutarate 5-Aminotransferase (EC 2.6.1.13, 2.6.1.81), encoded by ecan:CWI88_13410.
- (2S,4R)-2-amino-4-hydroxypentanedioate + 2-Oxoglutarate ⇌ (2R)-2-hydroxy-4-oxopentanedioate + L-Glutamate in the cytosol. L-erythro-4-Hydroxyglutamate:2-oxoglutarate aminotransferase (EC 2.6.1.1, 2.6.1.23), encoded by ecan:CWI88_14575.
- N-Succinyl-L-glutamate + H2O ⇌ L-Glutamate + Succinate in the cytosol. N-Succinyl-L-Glutamate Amidohydrolase (EC 3.5.1.96), encoded by esh:C1N69_09175.
- ATP + L-Glutamate ⇌ L-Glutamyl 5-phosphate + ADP in the cytosol. ATP-L-glutamate 5-phosphotransferase (EC 2.7.2.11), encoded by ecln:ECNIH4_18325.
- NADPH + H+ + L-Glutamyl 5-phosphate → L-Glutamate5-semialdehyde + NADP + Phosphate in the cytosol. Glutamate-5-Semialdehyde Dehydrogenase, Glyoxysome (EC 1.2.1.41), encoded by enx:NI40_004235.
- H2O + NAD + L-Glutamate5-semialdehyde ⇌ NADH + L-Glutamate + 2 H+ in the cytosol. L-Glutamate 5-semialdehyde:NAD+ oxidoreductase (EC 1.2.1.88, 1.5.1.12), encoded by eclx:LI66_07920.
- H2O + NAD + N-Succinyl-L-glutamate 5-semialdehyde ⇌ NADH + 2 H+ + N-Succinyl-L-glutamate in the cytosol. N-Succinyl-L-Glutamate 5-Semialdehyde:Nad+ Oxidoreductase (EC 1.2.1.-, 1.2.1.71), encoded by ecls:LI67_010070.
- 4-Aminobutanal + H2O + NADP ⇌ GABA + NADPH + 2 H+ in the cytosol. 4-Aminobutyraldehyde:NAD+ oxidoreductase (EC 1.2.1.3), encoded by eau:DI57_15715.
- H2O + NAD + 4-Aminobutanal ⇌ NADH + 2 H+ + GABA in the cytosol. 1-pyrroline dehydrogenase (EC 1.2.1.-, 1.2.1.19, 1.2.1.3), encoded by eau:DI57_15715 or lni:CWR52_00270.
- H2O + L-Arginine ⇌ Ornithine + Urea in the cytosol. ARGINASE-RXN (EC 3.5.3.1), encoded by kom:HR38_00690.
- Ornithine → L-Proline + NH3 in the cytosol. L-Ornithine Ammonia-Lyase (Cyclizing; L-Proline-Forming) (EC 4.3.1.12), encoded by car:cauri_1343.
- L-Proline + NADP ⇌ 1-Pyrroline-5-carboxylate + NADPH + 2 H+ in the cytosol. 1-pyrroline-5-carboxylate reductase (EC 1.5.1.2), encoded by fpla:A4U99_07255 or aka:TKWG_11425 or ent:Ent638_0857 or srw:TUE45_01401.
- NAD + L-Proline ⇌ NADH + 2 H+ + 1-Pyrroline-5-carboxylate in the cytosol. 1-pyrroline-5-carboxylate reductase (EC 1.5.1.2), encoded by fpla:A4U99_07255 or aka:TKWG_11425 or ent:Ent638_0857 or srw:TUE45_01401.
- L-Proline → D-Proline in the cytosol. Proline Racemase (EC 5.1.1.4), encoded by hdi:HDIA_0807.
- trans-4-Hydroxy-L-proline + NAD ⇌ 3-Hydroxy-L-1-pyrroline-5-carboxylate + NADH + 2 H+ in the cytosol. HPROa (EC 1.5.1.2), encoded by fpla:A4U99_07255 or aka:TKWG_11425 or ent:Ent638_0857 or srw:TUE45_01401.
- NADP + trans-4-Hydroxy-L-proline ⇌ NADPH + 2 H+ + 3-Hydroxy-L-1-pyrroline-5-carboxylate in the cytosol. L-hydroxyproline dehydrogenase (NADP) (EC 1.5.1.2), encoded by fpla:A4U99_07255 or aka:TKWG_11425 or ent:Ent638_0857 or srw:TUE45_01401.
- 4-Guanidinobutanamide + H2O → 4-Guanidinobutanoate + NH3 in the cytosol. 4-Guanidinobutanamide amidohydrolase (EC 3.5.1.4), encoded by lagg:B0E33_10030 or lxl:KDY119_03100.
- Creatinine + H2O + H+ ⇌ N-Methylhydantoin + NH3 in the cytosol. Creatinine iminohydrolase (EC 3.5.4.1, 3.5.4.21), encoded by eau:DI57_20230 or htq:FRZ44_21780.
- L-Arginine + Succinyl-CoA → N2-Succinyl-L-arginine + CoA + H+ in the cytosol. Succinyl-Coa:L-Arginine N2-Succinyltransferase (EC 2.3.1.109), encoded by ecli:ECNIH5_08685.
- 2 H2O + 2 H+ + N2-Succinyl-L-arginine → CO2 + 2 NH3 + N2-Succinyl-L-ornithine in the cytosol. N2-Succinyl-L-Arginine Iminohydrolase (Decarboxylating) (EC 2.6.1.69, 3.5.3.23), encoded by eau:DI57_09875.
- Allophanate + H2O + 3 H+ → 2 CO2 + 2 NH3 in the cytosol. Urea-1-carboxylate amidohydrolase (EC 3.5.1.54), encoded by ndp:E2C04_14660 or rle:pRL100433 or acb:A1S_1269.
- gamma-L-Glutamylputrescine + H2O + O2 → gamma-glutamyl-gamma-butyraldehyde + NH3 + H2O2 in the cytosol. rxn05124 (EC 1.4.3.-, 1.4.3.M3), encoded by bac:BamMC406_5161.
- N-Carbamoylputrescine + H2O + 2 H+ → CO2 + NH3 + Putrescine in the cytosol. N-Carbamoylputrescine amidohydrolase (EC 3.5.1.53), encoded by hbe:BEI_0978.
- L-Arginine + H+ ⇌ CO2 + Agmatine in the cytosol. ARGDC (EC 4.1.1.19), encoded by eau:DI57_00725.
- Agmatine + H2O → Urea + Putrescine in the cytosol. Agmatinase (EC 3.5.3.11), encoded by eclz:LI64_17595.
- 4-Hydroxy-L-glutamate + NADH + 2 H+ ⇌ L-4-Hydroxyglutamatesemialdehyde + H2O + NAD in the cytosol. L-erythro-4-Hydroxyglutamate:NAD+ oxidoreductase (EC 1.5.1.12, 1.5.99.8), encoded by eclx:LI66_07920.